Pathway: Hypertrophic cardiomyopathy - Peromyscus maniculatus bairdii (prairie deer mouse)
KEGG pathway pmav05410
Organism: Peromyscus maniculatus bairdii (prairie deer mouse) (Eukaryotes > Animals > Mammals > Rodents)
The steps and any description are KEGG's general ones. This genome's genes are matched to them by orthology.
Only part of this genome's gene assignments is listed here.
Class: Human Diseases > Cardiovascular disease

Hypertrophic cardiomyopathy (HCM) is a primary myocardial disorder with an autosomal dominant pattern of inheritance that is characterized by hypertrophy of the left ventricles with histological features of myocyte hypertrophy, myfibrillar disarray, and interstitial fibrosis. HCM is one of the most common inherited cardiac disorders, with a prevalence in young adults of 1 in 500. Hundreds of mutations in the genes that encode protein constituents of the sarcomere have been identified in HCM. These mutations increase the Ca2+ sensitivity of cardiac myofilaments. Increased myofilament Ca2+ sensitivity is expected to increase the ATP utilization by actomyosin at submaximal Ca2+ concentrations, which might cause an imbalance in energy supply and demand in the heart under severe stress. The inefficient use of ATP suggests that an inability to maintain normal ATP levels could be the central abnormality. This theory might be supported by the discovery of the role of a mutant PRKAG2 gene in HCM, which in active form acts as a central sensing mechanism protecting cells from depletion of ATP supplies. The increase in the myfilament Ca2+ sensitivity well account for the diastolic dysfunction of model animals as well as human patients of HCM. It has been widely proposed that left ventricular hypertrophy is not a primary manifestation but develops as compensatory response to sarcomere dysfunction.

Interactions and regulation (reference wiring, genes placed by orthology):
  Key: -> activation, -| inhibition, => induced expression, =| repressed expression, --- binding, -+- dissociation, ..> indirect effect, -/- lost interaction, ... state change.
  Lama2/Lama1 --- Dag1
  Dag1 --- Dag1
  Itgb1 group (Itgb1, Itgb3, Itgb4, Itgb5, Itgb6, Itgb7, Itgb8) --- Actg1/Actb/102919194 [ACTB_G1]
  Sspn --- the complex of Sgcd + Sgcg/Sgcz + Sgcb + Sgca/Sgce
  Cav3 --- Nos1
  Tnnc1 --- Tnni3; Tnnt2
  Tnnt2 --- Tnni3; Tpm2/Tpm3/Tpm4
  Tnni3 --- Actc1
  Actc1 --- Tpm2/Tpm3/Tpm4; Myh6/102927451 [MYH6_7]
  Myh6/102927451 [MYH6_7] --- Myl3; Myl2
  Mybpc3 --- Myh6/102927451 [MYH6_7]

Genes:
  102913648: peptidyl-dipeptidase A [K01283; EC 3.4.15.1]
  Ace (102928060): (RefSeq) angiotensin-converting enzyme isoform X1 [K01283; EC 3.4.15.1]
  Tnf (102917922): tumor necrosis factor superfamily, member 2 [K03156]
  Cacna1c (102912159): voltage-dependent calcium channel L type alpha-1C [K04850]
  Cacna1d (102927026): voltage-dependent calcium channel L type alpha-1D [K04851]
  Cacna1f (102915537): voltage-dependent calcium channel L type alpha-1F [K04853]
  Cacna1s (102910259): voltage-dependent calcium channel L type alpha-1S [K04857]
  Cacna2d1 (102904899): voltage-dependent calcium channel alpha-2/delta-1 [K04858]
  Cacna2d2 (102907535): voltage-dependent calcium channel alpha-2/delta-2 [K04859]
  Cacna2d3 (102924864): voltage-dependent calcium channel alpha-2/delta-3 [K04860]
  Cacna2d4 (102911834): voltage-dependent calcium channel alpha-2/delta-4 [K04861]
  Cacng1 (102916028): voltage-dependent calcium channel gamma-1 [K04866]
  Cacng3 (102904451): voltage-dependent calcium channel gamma-3 [K04868]
  Cacng4 (102915718): voltage-dependent calcium channel gamma-4 [K04869]
  Cacng5 (102915409): voltage-dependent calcium channel gamma-5 [K04870]
  Cacng6 (102914564): voltage-dependent calcium channel gamma-6 [K04871]
  Cacng7 (102914063): voltage-dependent calcium channel gamma-7 [K04872]
  Ryr2 (102921545): ryanodine receptor 2 [K04962]
  Il6 (102913228): interleukin 6 [K05405]
  Igf1 (102916315): insulin-like growth factor 1 [K05459]
  Lama2 (102912909): laminin subunit alpha-2 [K05637]
  Lama1 (102924692): laminin subunit alpha-1 [K05637]
  102919194: LOW QUALITY PROTEIN: actin, cytoplasmic 2 [K05692]
  Actg1 (102921785): actin, cytoplasmic 2 [K05692]
  Actb (102927578): actin, cytoplasmic 1 [K05692]
  Itgb1 (102911717): integrin beta-1 isoform X1 [K05719]
  Slc8a3 (102905844): solute carrier family 8 (sodium/calcium exchanger) [K05849]
  Slc8a1 (102906238): solute carrier family 8 (sodium/calcium exchanger) [K05849]
  Slc8a2 (102922110): solute carrier family 8 (sodium/calcium exchanger) [K05849]
  Atp2a1 (102912889): P-type Ca2+ transporter type 2A [K05853; EC 7.2.2.10]
  Atp2a2 (102916030): P-type Ca2+ transporter type 2A [K05853; EC 7.2.2.10]
  Atp2a3 (102923049): P-type Ca2+ transporter type 2A [K05853; EC 7.2.2.10]
  Tnnc1 (102908880): troponin C, slow skeletal and cardiac muscles [K05865]
  Dag1 (102922682): dystroglycan 1 [K06265]
  Itga2b (102922104): integrin alpha-IIb isoform X1 [K06476]
  Itga1 (102913606): integrin alpha-1 [K06480]
  Itga2 (102913923): integrin alpha-2 [K06481]
  Itga3 (102912189): integrin alpha-3 isoform X1 [K06482]
  Itga4 (102928663): integrin alpha-4 [K06483]
  Itga5 (102925798): integrin alpha-5 [K06484]
  Itga6 (102905106): integrin alpha-6 isoform X2 [K06485]
  Itgav (102914521): integrin alpha-V isoform X1 [K06487]
  Itgb3 (102905522): integrin beta-3 [K06493]
  Itgb4 (102909036): integrin beta-4 isoform X2 [K06525]
  Itga7 (102926746): integrin alpha-7 isoform X2 [K06583]
  Itga8 (102920131): integrin alpha-8 isoform X1 [K06584]
  Itga9 (102927145): integrin alpha-9 isoform X2 [K06585]
  Itga10 (102909714): integrin alpha-10 isoform X1 [K06586]
  Itga11 (102914787): integrin alpha-11 [K06587]
  Itgb5 (102912643): integrin beta-5 isoform X1 [K06588]
  Itgb6 (102908355): integrin beta-6 isoform X1 [K06589]
  Itgb7 (102914855): integrin beta-7 [K06590]
  Itgb8 (102927051): integrin beta-8 isoform X1 [K06591]
  Prkaa1 (102912964): (RefSeq) 5'-AMP-activated protein kinase catalytic subunit alpha-1 isoform X1 [K07198; EC 2.7.11.31]
  Prkaa2 (102917053): (RefSeq) 5'-AMP-activated protein kinase catalytic subunit alpha-2 isoform X1 [K07198; EC 2.7.11.31]
  Prkab1 (102912712): 5'-AMP-activated protein kinase, regulatory beta subunit [K07199]
  Prkab2 (102915066): 5'-AMP-activated protein kinase, regulatory beta subunit [K07199]
  Prkag3 (102908929): 5'-AMP-activated protein kinase, regulatory gamma subunit [K07200]
  Prkag1 (102914507): 5'-AMP-activated protein kinase, regulatory gamma subunit [K07200]
  Prkag2 (102920786): 5'-AMP-activated protein kinase, regulatory gamma subunit [K07200]
  Des (102926060): desmin [K07610]
  Tpm3 (102926896): tropomyosin 3 [K09290]
  Agt (102926969): angiotensinogen [K09821]
  Myl2 (102919832): myosin regulatory light chain 2, ventricular/cardiac muscle isoform [K10351]
  Tpm2 (102917563): tropomyosin beta chain isoform X2 [K10374]
  Tpm4 (102911025): tropomyosin alpha-4 chain isoform X1 [K10375]
  Tnni3 (102928096): troponin I, cardiac muscle isoform X2 [K12044]
  Tnnt2 (102911716): troponin T, cardiac muscle isoform X1 [K12045]
  Actc1 (102910683): actin, alpha cardiac muscle 1 [K12314]
  Sgcd (102922603): delta-sarcoglycan [K12563]
  Sgcg (102914355): gamma-sarcoglycan isoform X2 [K12564]
  Sgca (102913980): alpha-sarcoglycan [K12565]
  Sgcb (102922694): beta-sarcoglycan [K12566]
  Mybpc3 (102907449): myosin-binding protein C, cardiac-type [K12568]
  Emd (102923877): emerin isoform X1 [K12569]
  Lmna (102902782): lamin isoform X1 [K12641]
  Myl3 (102927999): myosin light chain 3 [K12749]
  Cav3 (102919146): caveolin 3 [K12959]
  Nos1 (102908502): nitric-oxide synthase, brain [K13240; EC 1.14.13.39]
  Tgfb1 (102929158): transforming growth factor beta-1 [K13375]
  Tgfb2 (102927269): transforming growth factor beta-2 [K13376]
  Tgfb3 (102916871): transforming growth factor beta-3 [K13377]
  Edn1 (102927882): endothelin-1 [K16366]
  102927451: myosin heavy chain 6/7 [K17751]
  Myh6 (102927752): myosin-6 isoform X1 [K17751]
  Sspn (102914469): sarcospan isoform X1 [K22194]
  Snta1 (102919886): alpha-1-syntrophin [K24063]
  Sntb1 (102921157): beta-1-syntrophin [K24064]
  Sntb2 (102925760): beta-2-syntrophin isoform X1 [K24064]
  Sgce (102911222): epsilon-sarcoglycan isoform X9 [K27061]
  Sgcz (102909144): zeta-sarcoglycan [K27062]
